Organism: Zea mays Oh43
Source: MaizeGDB_E2P2_Oh43 E2P2 pathway table (computationally predicted pathway/genome database)

Reaction steps:
1. all-trans-lycopene => γ-carotene (EC 5.5.1.19)
   no enzyme is linked to this step in the database
2. γ-carotene => β-carotene (EC 5.5.1.19)
   enzyme: lycopene beta-cyclase, encoded by Zm00039ab181280, Zm00039ab239780

Genes (2): Zm00039ab181280, Zm00039ab239780

This is the pathway β-carotene biosynthesis

Identifier: PWY-5943
Pathway class: C40 Carotenoid Biosynthesis
Evidence in the reference record: computational, experimental
References: PMID 9391170

Summary (from the reference record of this pathway):
General information: Carotenoids with cyclic ends are integral constituents of plants, algae and cyanobacteria photosynthetic reaction centers. Animals, including humans, cannot synthesize carotenoids, although they are an essential source of retinoids and vitamin A. These isoprenoids pigments are lipid-soluble and are involved in a variety of functions including: protection against photooxidative stress through energy-dissipation of excess light absorbed by the antenna pigments; light-harvest for photosynthesis; the prominent lutein, as well as zeaxanthin, are involved in the reduction of cataract and macular degeneration; others are exploited as coloring agents in flowers and fruits to attract pollinators (and in industry as food colorant) and agents of seed dispersal; finally they are precursors for the plant growth hormone abscisic acid and vitamin A (for a succinct review of the applications of carotenoids, see [PMID 15012246]). Carotenoids are C40 isoprenoids which consist of eight isoprene units and can be divided in two major groups: carotene and xanthophylls. Carotenes are linear or cyclized hydrocarbons such as lycopene, α-carotene and β-carotene. Xanthophylls are oxygenated derivatives (epoxy, keto or hydroxyl groups) of carotenes; for example: lutein, zeaxanthin. The carotenoid composition varies from species to species; the concentration and composition of xanthophylls are affected by light intensity and the accumulation of specific carotenoids in fruit and flower chromoplasts is a highly, developmentally regulated process [PMID 12232210, 8485401]. Important carotenoids variations are observed during fruit ripening (for review, see [PMID 10205893]). Higher plant chloroplasts typically accumulate lutein, β-carotene, violaxanthin and neoxanthin in the thylakoid membrane-bound photosystems [PMID 1885603]. β-Carotene is generally found in the reaction center where it plays a critical photoprotective role by quenching triplet chlorophyll and singlet oxygen, and can undergo rapid degradation during photooxidation. Adjacent to the reaction centers, in the core complex proteins, β-carotene and lutein can be found [PMID 1885603, 8444169]. Finally, the surrounding antenna complexes contain xanthophylls (lutein, violaxanthin and neoxanthin) [PMID 1885603, 8444169]. In the chromoplasts of ripening fruits and flower petals, and in the chloroplasts of senescing leaves, the carotenoids are found in membranes or in oil bodies or other structures within the stroma. This pathway: An important branch-point in the biosynthesis of carotenoids lies in the cyclization of the linear, pink all-trans-lycopene into carotenes with all-β-, all-ε- or mixed β and ε rings. The cyclization reactions are catalyzed by lycopene β- or ε-cyclases. These cyclases all share a conserved amino acid sequence signature and bind dinucleotides such as FAD and NADP [PMID 8837512], but otherwise share little resemblance. A single cyclization performed by a lycopene β-cyclase adds a β ring at one end, resulting in γ-carotene. A second cyclization at the other end produces all-trans-β-carotene.
